ecHumanGEM (ecModels, model): Drug metabolism (part 5 of 6)
Organism: Homo sapiens
1074 reactions and 55 genes.

- 4-OH-midazolam [cytosol] => 4-OH-midazolam [endoplasmic reticulum]. 4OHMDZitr (reversible), no gene assigned.
- 4-OH-midazolam [endoplasmic reticulum] => 4-OH-midazolam [cytosol]. 4OHMDZitr, no gene assigned.
- H+ + NADPH + O2 + 4-OH-midazolam => pmet_14HMDZALThr in the endoplasmic reticulum. oxidation of 4-OH-midazolam to 1,4-Dihydroxy-midazolam in hepatocytes (arm), encoded by CYP3A5 or CYP3A4.
- 0.00010808 prot_P20815 [cytosol] + pmet_14HMDZALThr [endoplasmic reticulum] => H2O [endoplasmic reticulum] + NADP+ [endoplasmic reticulum] + 1,4-Dihydroxy-midazolam [endoplasmic reticulum]. oxidation of 4-OH-midazolam to 1,4-Dihydroxy-midazolam in hepatocytes (No1), encoded by CYP3A5.
- 0.0022222 prot_P08684 [cytosol] + pmet_14HMDZALThr [endoplasmic reticulum] => H2O [endoplasmic reticulum] + NADP+ [endoplasmic reticulum] + 1,4-Dihydroxy-midazolam [endoplasmic reticulum]. oxidation of 4-OH-midazolam to 1,4-Dihydroxy-midazolam in hepatocytes (No2), encoded by CYP3A4.
- UDP-glucuronate + 4-OH-midazolam => pmet_4HMDZGLUChr in the endoplasmic reticulum. glucuronidation of 4-OH-midazolam in enterocytes (arm), encoded by UGT2B4 or UGT2B7 or UGT1A4.
- 5.0875e-08 prot_P06133 [cytosol] + pmet_4HMDZGLUChr [endoplasmic reticulum] => H+ [endoplasmic reticulum] + UDP [endoplasmic reticulum] + 4-OH-midazolam-glucuronide [endoplasmic reticulum]. glucuronidation of 4-OH-midazolam in enterocytes (No1), encoded by UGT2B4.
- 5.0875e-08 prot_P16662 [cytosol] + pmet_4HMDZGLUChr [endoplasmic reticulum] => H+ [endoplasmic reticulum] + UDP [endoplasmic reticulum] + 4-OH-midazolam-glucuronide [endoplasmic reticulum]. glucuronidation of 4-OH-midazolam in enterocytes (No2), encoded by UGT2B7.
- 5.0875e-08 prot_P22310 [cytosol] + pmet_4HMDZGLUChr [endoplasmic reticulum] => H+ [endoplasmic reticulum] + UDP [endoplasmic reticulum] + 4-OH-midazolam-glucuronide [endoplasmic reticulum]. glucuronidation of 4-OH-midazolam in enterocytes (No3), encoded by UGT1A4.
- ATP [cytosol] + H2O [cytosol] + 6-alpha-OH-gliclazide [cytosol] => ADP [cytosol] + H+ [cytosol] + Pi [cytosol] + 6-alpha-OH-gliclazide [extracellular]. excretion of 6-alpha-OH-gliclazide into bile, no gene assigned.
- 6-alpha-OH-gliclazide [extracellular] => 6-alpha-OH-gliclazide [cytosol]. excretion of 6-alpha-OH-gliclazide into hepatic vein (reversible), no gene assigned.
- 6-alpha-OH-gliclazide [cytosol] => 6-alpha-OH-gliclazide [extracellular]. excretion of 6-alpha-OH-gliclazide into hepatic vein, no gene assigned.
- 6-alpha-OH-gliclazide [cytosol] => 6-alpha-OH-gliclazide [endoplasmic reticulum]. 6AHGLZitr (reversible), no gene assigned.
- 6-alpha-OH-gliclazide [endoplasmic reticulum] => 6-alpha-OH-gliclazide [cytosol]. 6AHGLZitr, no gene assigned.
- H+ + NADPH + O2 + Gliclazide => H2O + NADP+ + 6-alpha-OH-gliclazide in the endoplasmic reticulum. oxidation of gliclazide to 6-alpha-OH-gliclazide in hepatocytes, no gene assigned.
- ATP [cytosol] + H2O [cytosol] + 6-beta-OH-gliclazide [cytosol] => ADP [cytosol] + H+ [cytosol] + Pi [cytosol] + 6-beta-OH-gliclazide [extracellular]. excretion of 6-beta-OH-gliclazide into bile, no gene assigned.
- 6-beta-OH-gliclazide [extracellular] => 6-beta-OH-gliclazide [cytosol]. excretion of 6-beta-OH-gliclazide into hepatic vein (reversible), no gene assigned.
- 6-beta-OH-gliclazide [cytosol] => 6-beta-OH-gliclazide [extracellular]. excretion of 6-beta-OH-gliclazide into hepatic vein, no gene assigned.
- 6-beta-OH-gliclazide [cytosol] => 6-beta-OH-gliclazide [endoplasmic reticulum]. 6BHGLZitr (reversible), no gene assigned.
- UDP-glucuronate + 6-beta-OH-gliclazide => H+ + UDP + 6-beta-OH-gliclazide-glucuronide in the endoplasmic reticulum. glucuronidation of 6-beta-OH-gliclazide-glucuronide in hepatocytes, no gene assigned.
- 6-beta-OH-gliclazide-glucuronide [endoplasmic reticulum] => 6-beta-OH-gliclazide-glucuronide [cytosol]. 6BHGLZGLCitr, no gene assigned.
- ATP [cytosol] + H2O [cytosol] + 6-beta-OH-gliclazide-glucuronide [cytosol] => ADP [cytosol] + H+ [cytosol] + Pi [cytosol] + 6-beta-OH-gliclazide-glucuronide [extracellular]. excretion of 6-beta-OH-gliclazide-glucuronide into bile, no gene assigned.
- 6-beta-OH-gliclazide-glucuronide [extracellular] => 6-beta-OH-gliclazide-glucuronide [cytosol]. excretion of 6-beta-OH-gliclazide-glucuronide into hepatic vein (reversible), no gene assigned.
- 6-beta-OH-gliclazide-glucuronide [cytosol] => 6-beta-OH-gliclazide-glucuronide [extracellular]. excretion of 6-beta-OH-gliclazide-glucuronide into hepatic vein, no gene assigned.
- 6-beta-OH-gliclazide-glucuronide [cytosol] => 6-beta-OH-gliclazide-glucuronide [endoplasmic reticulum]. 6BHGLZGLCitr (reversible), no gene assigned.
- 6-beta-OH-gliclazide [endoplasmic reticulum] => 6-beta-OH-gliclazide [cytosol]. 6BHGLZitr, no gene assigned.
- 6'-beta-hydroxy-lovastatin lactone form [extracellular] => 6'-beta-hydroxy-lovastatin lactone form [cytosol]. uptake of 6-beta-hydroxy-lovastatin by hepatocytes, no gene assigned.
- 6'-beta-hydroxy-lovastatin lactone form [cytosol] => 6'-beta-hydroxy-lovastatin lactone form [extracellular]. uptake of 6-beta-hydroxy-lovastatin by hepatocytes (reversible), no gene assigned.
- 6'-beta-hydroxy-lovastatin lactone form [cytosol] => 6'-beta-hydroxy-lovastatin lactone form [endoplasmic reticulum]. 6HLVSTitr (reversible), no gene assigned.
- 6'-beta-hydroxy-lovastatin lactone form [endoplasmic reticulum] => 6'-beta-hydroxy-lovastatin lactone form [cytosol]. 6HLVSTitr, no gene assigned.
- H2O + 6'-beta-hydroxy-lovastatin lactone form + 2.2011e-08 prot_Q15166 => H+ + 6'-beta-hydroxy-lovastatin-acid form in the cytosol. conversion of lactone form of 6-beta-hydroxy-lovastatin to acid form (No1), encoded by PON3.
- 6'-beta-hydroxy-lovastatin-acid form => 3'-hydroxy-iso-delta-4',5'-hydroxy acid form of lovastatin in the cytosol. acid catalyzed rearrangement of 6-beta-hydroxy-lovastatin-acid form, no gene assigned.
- ATP [cytosol] + H2O [cytosol] + 3'-hydroxy-iso-delta-4',5'-hydroxy acid form of lovastatin [cytosol] + 9.4162e-05 prot_P08183 [cytosol] => ADP [cytosol] + H+ [cytosol] + Pi [cytosol] + 3'-hydroxy-iso-delta-4',5'-hydroxy acid form of lovastatin [extracellular]. release of 3-hydroxy-iso-delta-4,5-hydroxy acid form of lovastatin into bile (No1), encoded by ABCB1.
- 6'-beta-hydroxy-lovastatin-acid form [cytosol] => 6'-beta-hydroxy-lovastatin-acid form [endoplasmic reticulum]. 6HLVSTACIDitr (reversible), no gene assigned.
- 6'-beta-hydroxy-lovastatin-acid form [endoplasmic reticulum] => 6'-beta-hydroxy-lovastatin-acid form [cytosol]. 6HLVSTACIDitr, no gene assigned.
- 6'-exomethylene-lovastatin lactone form [extracellular] => 6'-exomethylene-lovastatin lactone form [cytosol]. uptake of 6-exomethylene-lovastatin by hepatocytes, no gene assigned.
- 6'-exomethylene-lovastatin lactone form [cytosol] => 6'-exomethylene-lovastatin lactone form [extracellular]. uptake of 6-exomethylene-lovastatin by hepatocytes (reversible), no gene assigned.
- 6'-exomethylene-lovastatin lactone form [cytosol] => 6'-exomethylene-lovastatin lactone form [endoplasmic reticulum]. 6MELVSTitr (reversible), no gene assigned.
- 6'-exomethylene-lovastatin lactone form [endoplasmic reticulum] => 6'-exomethylene-lovastatin lactone form [cytosol]. 6MELVSTitr, no gene assigned.
- H2O + 6'-exomethylene-lovastatin lactone form + 2.2011e-08 prot_Q15166 => H+ + 6'-exomethylene-lovastatin-acid form in the cytosol. conversion of lactone form of 6-exomethylene-lovastatin to acid form (No1), encoded by PON3.
- 6'-exomethylene-lovastatin-acid form [cytosol] => 6'-exomethylene-lovastatin-acid form [endoplasmic reticulum]. 6MELVACIDitr (reversible), no gene assigned.
- 6'-exomethylene-lovastatin-acid form [endoplasmic reticulum] => 6'-exomethylene-lovastatin-acid form [cytosol]. 6MELVACIDitr, no gene assigned.
- ATP [cytosol] + H2O [cytosol] + 6'-exomethylene-lovastatin-acid form [cytosol] + 9.4162e-05 prot_P08183 [cytosol] => ADP [cytosol] + H+ [cytosol] + Pi [cytosol] + 6'-exomethylene-lovastatin-acid form [extracellular]. release of 6-exomethylene-lovastatin-acid form into bile (No1), encoded by ABCB1.
- ATP [cytosol] + H2O [cytosol] + 7-alpha-OH-gliclazide [cytosol] => ADP [cytosol] + H+ [cytosol] + Pi [cytosol] + 7-alpha-OH-gliclazide [extracellular]. excretion of 7-alpha-OH-gliclazide into bile, no gene assigned.
- 7-alpha-OH-gliclazide [extracellular] => 7-alpha-OH-gliclazide [cytosol]. excretion of 7-alpha-OH-gliclazide into hepatic vein (reversible), no gene assigned.
- 7-alpha-OH-gliclazide [cytosol] => 7-alpha-OH-gliclazide [extracellular]. excretion of 7-alpha-OH-gliclazide into hepatic vein, no gene assigned.
- 7-alpha-OH-gliclazide [cytosol] => 7-alpha-OH-gliclazide [endoplasmic reticulum]. 7AHGLZitr (reversible), no gene assigned.
- 7-alpha-OH-gliclazide [endoplasmic reticulum] => 7-alpha-OH-gliclazide [cytosol]. 7AHGLZitr, no gene assigned.
- H+ + NADPH + O2 + Gliclazide => H2O + NADP+ + 7-alpha-OH-gliclazide in the endoplasmic reticulum. oxidation of gliclazide to 7-alpha-OH-gliclazide in hepatocytes, no gene assigned.
- ATP [cytosol] + H2O [cytosol] + 7-beta-OH-gliclazide [cytosol] => ADP [cytosol] + H+ [cytosol] + Pi [cytosol] + 7-beta-OH-gliclazide [extracellular]. excretion of 7-beta-OH-gliclazide into bile, no gene assigned.
- 7-beta-OH-gliclazide [extracellular] => 7-beta-OH-gliclazide [cytosol]. excretion of 7-beta-OH-gliclazide into hepatic vein (reversible), no gene assigned.
- 7-beta-OH-gliclazide [cytosol] => 7-beta-OH-gliclazide [extracellular]. excretion of 7-beta-OH-gliclazide into hepatic vein, no gene assigned.
- 7-beta-OH-gliclazide [cytosol] => 7-beta-OH-gliclazide [endoplasmic reticulum]. 7BHGLZitr (reversible), no gene assigned.
- UDP-glucuronate + 7-beta-OH-gliclazide => H+ + UDP + 7-beta-OH-gliclazide-glucuronide in the endoplasmic reticulum. glucuronidation of 7-beta-OH-gliclazide-glucuronide in hepatocytes, no gene assigned.
- 7-beta-OH-gliclazide-glucuronide [endoplasmic reticulum] => 7-beta-OH-gliclazide-glucuronide [cytosol]. 7BHGLZGLCitr, no gene assigned.
- ATP [cytosol] + H2O [cytosol] + 7-beta-OH-gliclazide-glucuronide [cytosol] => ADP [cytosol] + H+ [cytosol] + Pi [cytosol] + 7-beta-OH-gliclazide-glucuronide [extracellular]. excretion of 7-beta-OH-gliclazide-glucuronide into bile, no gene assigned.
- 7-beta-OH-gliclazide-glucuronide [extracellular] => 7-beta-OH-gliclazide-glucuronide [cytosol]. excretion of 7-beta-OH-gliclazide-glucuronide into hepatic vein (reversible), no gene assigned.
- 7-beta-OH-gliclazide-glucuronide [cytosol] => 7-beta-OH-gliclazide-glucuronide [extracellular]. excretion of 7-beta-OH-gliclazide-glucuronide into hepatic vein, no gene assigned.
- 7-beta-OH-gliclazide-glucuronide [cytosol] => 7-beta-OH-gliclazide-glucuronide [endoplasmic reticulum]. 7BHGLZGLCitr (reversible), no gene assigned.
- 7-beta-OH-gliclazide [endoplasmic reticulum] => 7-beta-OH-gliclazide [cytosol]. 7BHGLZitr, no gene assigned.
- H+ [extracellular] + allopurinol [extracellular] => H+ [cytosol] + allopurinol [cytosol]. uptake of allopurinol by the enterocytes, encoded by SLC28A3.
- allopurinol [cytosol] => allopurinol [extracellular]. uptake of allopurinol by the hepatocytes (reversible), encoded by SLC22A7.
- Na+ [extracellular] + allopurinol [extracellular] => Na+ [cytosol] + allopurinol [cytosol]. uptake of allopurinol by the enterocytes, encoded by SLC28A2 or SLC28A1 or SLC28A3.
- H2O + O2 + allopurinol => pmet_ALLOPOXDhep in the cytosol. oxidation of allopurinol to oxypurinol in hepatocytes (arm), encoded by AOX1 or XDH.
- 9.2593e-06 prot_Q06278 + pmet_ALLOPOXDhep => H2O2 + oxypurinol in the cytosol. oxidation of allopurinol to oxypurinol in hepatocytes (No1), encoded by AOX1.
- H+ [cytosol] + oxypurinol [cytosol] => H+ [extracellular] + oxypurinol [extracellular]. release of oxypurinol into portal blood, no gene assigned.
- oxypurinol [extracellular] => oxypurinol [cytosol]. uptake of oxypurinol by hepatocytes, encoded by SLC22A7.
- oxypurinol [cytosol] => oxypurinol [extracellular]. uptake of oxypurinol by hepatocytes (reversible), encoded by SLC22A7.
- H+ [extracellular] + oxypurinol [extracellular] => H+ [cytosol] + oxypurinol [cytosol]. release of oxypurinol into portal blood (reversible), no gene assigned.
- 9.2593e-06 prot_P47989 + pmet_ALLOPOXDhep => H2O2 + oxypurinol in the cytosol. oxidation of allopurinol to oxypurinol in hepatocytes (No2), encoded by XDH.
- allopurinol [extracellular] => allopurinol [cytosol]. uptake of allopurinol by the hepatocytes, encoded by SLC22A7.
- acetaminophen-glutathione-conjugate [extracellular] => acetaminophen-glutathione-conjugate [cytosol]. uptake of acetaminophen-glutathione-conjugate into the enterocytes, no gene assigned.
- ATP [cytosol] + H2O [cytosol] + acetaminophen-glutathione-conjugate [cytosol] => ADP [cytosol] + H+ [cytosol] + Pi [cytosol] + acetaminophen-glutathione-conjugate [extracellular]. efflux of acetaminophen-glutathione-conjugate from enterocytes into portal blood, encoded by ABCC3.
- ATP [cytosol] + H2O [cytosol] + acetaminophen-glutathione-conjugate [extracellular] => ADP [cytosol] + H+ [cytosol] + Pi [cytosol] + acetaminophen-glutathione-conjugate [cytosol]. uptake of acetaminophen-glutathione-conjugate by the hepatocytes, encoded by ABCC3.
- acetaminophen-glutathione-conjugate [cytosol] => acetaminophen-glutathione-conjugate [endoplasmic reticulum]. ACMPGLUTitr, no gene assigned.
- acetaminophen-glutathione-conjugate => glutamate + cysteine-conjugate-acetaminophen + glycine in the endoplasmic reticulum. ACMPGLUTTRsc, no gene assigned.
- cysteine-conjugate-acetaminophen [endoplasmic reticulum] => cysteine-conjugate-acetaminophen [cytosol]. CYSACMPitr, no gene assigned.
- acetyl-CoA + cysteine-conjugate-acetaminophen => CoA + H+ + acetaminophen-mercapturate-conjugate/N-acetyl-cysteine-acetaminophen in the cytosol. acetylation of cysteine-conjugate-acetaminophen in hepatocytes, no gene assigned.
- ATP [cytosol] + H2O [cytosol] + acetaminophen-mercapturate-conjugate/N-acetyl-cysteine-acetaminophen [cytosol] => ADP [cytosol] + H+ [cytosol] + Pi [cytosol] + acetaminophen-mercapturate-conjugate/N-acetyl-cysteine-acetaminophen [extracellular]. efflux of acetaminophen-mercapturate-conjugate from enterocytes into portal blood, encoded by ABCC3.
- ATP [cytosol] + H2O [cytosol] + acetaminophen-mercapturate-conjugate/N-acetyl-cysteine-acetaminophen [extracellular] => ADP [cytosol] + H+ [cytosol] + Pi [cytosol] + acetaminophen-mercapturate-conjugate/N-acetyl-cysteine-acetaminophen [cytosol]. uptake of acetaminophen-mercapturate-conjugate by the hepatocytes, encoded by ABCC3.
- ATP [cytosol] + H2O [cytosol] + cysteine-conjugate-acetaminophen [cytosol] => ADP [cytosol] + H+ [cytosol] + Pi [cytosol] + cysteine-conjugate-acetaminophen [extracellular]. efflux of cysteine-conjugate-acetaminophen into hepatic vein, no gene assigned.
- cysteine-conjugate-acetaminophen [cytosol] => cysteine-conjugate-acetaminophen [endoplasmic reticulum]. CYSACMPitr (reversible), no gene assigned.
- glycine [endoplasmic reticulum] => glycine [cytosol]. GLYitr, no gene assigned.
- glycine [cytosol] => glycine [endoplasmic reticulum]. GLYitr (reversible), no gene assigned.
- acetaminophen-glutathione-conjugate [endoplasmic reticulum] => acetaminophen-glutathione-conjugate [cytosol]. ACMPGLUTitr (reversible), no gene assigned.
- acetaminophen-glutathione-conjugate [cytosol] => acetaminophen-glutathione-conjugate [extracellular]. uptake of acetaminophen-glutathione-conjugate into the enterocytes (reversible), no gene assigned.
- ATP [cytosol] + H2O [cytosol] + Acetaminophen glucuronide [cytosol] => ADP [cytosol] + H+ [cytosol] + Pi [cytosol] + Acetaminophen glucuronide [extracellular]. efflux of acetaminophen-glucuronide-conjugate from enterocytes into portal blood, encoded by ABCC3.
- ATP [cytosol] + H2O [cytosol] + Acetaminophen glucuronide [extracellular] => ADP [cytosol] + H+ [cytosol] + Pi [cytosol] + Acetaminophen glucuronide [cytosol]. uptake of acetaminophen-glucuronide-conjugate by the hepatocytes, encoded by ABCC3.
- Acetaminophen glucuronide [cytosol] => Acetaminophen glucuronide [endoplasmic reticulum]. ACMPGLUitr (reversible), no gene assigned.
- Acetaminophen glucuronide [endoplasmic reticulum] => Acetaminophen glucuronide [cytosol]. ACMPGLUitr, no gene assigned.
- acetaminophen/paracetamol [extracellular] => acetaminophen/paracetamol [cytosol]. uptake of acetaminophen by enterocytes, no gene assigned.
- acetaminophen/paracetamol [cytosol] => acetaminophen/paracetamol [endoplasmic reticulum]. ACMPitr, no gene assigned.
- H+ + NADPH + O2 + acetaminophen/paracetamol => 2 H2O + NADP+ + NAPQI in the endoplasmic reticulum. NAPQIhr, no gene assigned.
- 5 H+ + 6 NADPH + O2 + SAM + NAPQI + PAPS => 5 H2O + 6 NADP+ + SAH + thiomethyl-conjugate-acetaminophen + PAP in the endoplasmic reticulum. TMACMPhr, no gene assigned.
- UDP-glucuronate + thiomethyl-conjugate-acetaminophen => H+ + UDP + glucuronide-thiomethyl-acetaminophen conjugate in the endoplasmic reticulum. glucuronidation of thiomethyl-acetaminophen conjugate in hepatocytes, no gene assigned.
- glucuronide-thiomethyl-acetaminophen conjugate [endoplasmic reticulum] => glucuronide-thiomethyl-acetaminophen conjugate [cytosol]. GTACMPitr (reversible), no gene assigned.
- ATP [cytosol] + H2O [cytosol] + glucuronide-thiomethyl-acetaminophen conjugate [cytosol] => ADP [cytosol] + H+ [cytosol] + Pi [cytosol] + glucuronide-thiomethyl-acetaminophen conjugate [extracellular]. efflux of glucuronide-thiomethyl-acetaminophen conjugate into hepatic vein, no gene assigned.
- glucuronide-thiomethyl-acetaminophen conjugate [cytosol] => glucuronide-thiomethyl-acetaminophen conjugate [endoplasmic reticulum]. GTACMPitr, no gene assigned.
- H+ + NADPH + O2 + thiomethyl-conjugate-acetaminophen => H2O + NADP+ + thiomethyl-sulphoxide-conjugate-acetaminophen in the endoplasmic reticulum. formation of thiomethyl-sulphoxide-conjugate of acetaminophen in hepatocytes, no gene assigned.
- UDP-glucuronate + thiomethyl-sulphoxide-conjugate-acetaminophen => H+ + UDP + thiomethyl-sulphoxide-acetaminophen-glucuronide in the endoplasmic reticulum. glucuronidation of thiomethyl-sulphoxide-conjugate of acetaminophen in hepatocytes, no gene assigned.
- thiomethyl-sulphoxide-acetaminophen-glucuronide [endoplasmic reticulum] => thiomethyl-sulphoxide-acetaminophen-glucuronide [cytosol]. TSACMGLUCitr (reversible), no gene assigned.
- ATP [cytosol] + H2O [cytosol] + thiomethyl-sulphoxide-acetaminophen-glucuronide [cytosol] => ADP [cytosol] + H+ [cytosol] + Pi [cytosol] + thiomethyl-sulphoxide-acetaminophen-glucuronide [extracellular]. efflux of thiomethyl-sulphoxide-acetaminophen-glucuronide into hepatic vein, no gene assigned.
- thiomethyl-sulphoxide-acetaminophen-glucuronide [cytosol] => thiomethyl-sulphoxide-acetaminophen-glucuronide [endoplasmic reticulum]. TSACMGLUCitr, no gene assigned.
- thiomethyl-sulphoxide-conjugate-acetaminophen [endoplasmic reticulum] => thiomethyl-sulphoxide-conjugate-acetaminophen [cytosol]. THSACMPitr, no gene assigned.
- PAPS + thiomethyl-sulphoxide-conjugate-acetaminophen => H+ + PAP + thiomethyl-sulphoxide-acetaminophen-sulphate in the cytosol. sulphation of thiomethyl-sulphoxide-conjugate of acetaminophen in hepatocytes, no gene assigned.
- ATP [cytosol] + H2O [cytosol] + thiomethyl-sulphoxide-acetaminophen-sulphate [cytosol] => ADP [cytosol] + H+ [cytosol] + Pi [cytosol] + thiomethyl-sulphoxide-acetaminophen-sulphate [extracellular]. efflux of thiomethyl-sulphoxide-acetaminophen-sulphate into hepatic vein, no gene assigned.
- thiomethyl-sulphoxide-conjugate-acetaminophen [cytosol] => thiomethyl-sulphoxide-conjugate-acetaminophen [endoplasmic reticulum]. THSACMPitr (reversible), no gene assigned.
- thiomethyl-conjugate-acetaminophen [endoplasmic reticulum] => thiomethyl-conjugate-acetaminophen [cytosol]. TMACMPitr, no gene assigned.
- PAPS + thiomethyl-conjugate-acetaminophen => H+ + PAP + sulphate-conjugate of thiomethyl-acetaminophen in the cytosol. sulphation of thiomethyl-acetaminophen conjugate in hepatocytes, no gene assigned.
- ATP [cytosol] + H2O [cytosol] + sulphate-conjugate of thiomethyl-acetaminophen [cytosol] => ADP [cytosol] + H+ [cytosol] + Pi [cytosol] + sulphate-conjugate of thiomethyl-acetaminophen [extracellular]. efflux of sulphate-thiomethyl-acetaminophen conjugate into hepatic vein, no gene assigned.
- thiomethyl-conjugate-acetaminophen [cytosol] => thiomethyl-conjugate-acetaminophen [endoplasmic reticulum]. TMACMPitr (reversible), no gene assigned.
- acetaminophen/paracetamol [endoplasmic reticulum] => acetaminophen/paracetamol [cytosol]. ACMPitr (reversible), no gene assigned.
- acetaminophen/paracetamol [cytosol] => acetaminophen/paracetamol [extracellular]. uptake of acetaminophen by enterocytes (reversible), no gene assigned.
- ATP [cytosol] + H2O [cytosol] + acetaminophen/paracetamol [extracellular] => ADP [cytosol] + H+ [cytosol] + Pi [cytosol] + acetaminophen/paracetamol [cytosol]. uptake of acetaminophen by the hepatocytes, encoded by ABCC3.
- ATP [cytosol] + H2O [cytosol] + acetaminophen/paracetamol [cytosol] + 9.4162e-05 prot_P08183 [cytosol] => ADP [cytosol] + H+ [cytosol] + Pi [cytosol] + acetaminophen/paracetamol [extracellular]. efflux of acetaminophen by P-gp from the enterocytes into lumen (No1), encoded by ABCB1.
- PAPS + acetaminophen/paracetamol + 0.0022401 prot_P50225 => H+ + PAP + sulphate-conjugate-acetaminophen in the cytosol. sulphation of acetaminophen in hepatocytes (No1), encoded by SULT1A1.
- ATP [cytosol] + H2O [cytosol] + sulphate-conjugate-acetaminophen [cytosol] => ADP [cytosol] + H+ [cytosol] + Pi [cytosol] + sulphate-conjugate-acetaminophen [extracellular]. efflux of acetaminophen-sulphate into hepatic vein, encoded by ABCC3 or ABCC4.
- H+ + NADPH + O2 + acetaminophen/paracetamol => pmet_3OHACMPhr in the endoplasmic reticulum. oxidation of acetaminophen to 3-OH-acetaminophen in hepatocytes (arm), encoded by CYP2E1 or CYP2A6.
- 1.177e-05 prot_P05181 [cytosol] + pmet_3OHACMPhr [endoplasmic reticulum] => H2O [endoplasmic reticulum] + NADP+ [endoplasmic reticulum] + 3-hydroxy-acetaminophen [endoplasmic reticulum]. oxidation of acetaminophen to 3-OH-acetaminophen in hepatocytes (No1), encoded by CYP2E1.
- 3-hydroxy-acetaminophen [endoplasmic reticulum] => 3-hydroxy-acetaminophen [cytosol]. 3OHACMPitr (reversible), no gene assigned.
- 3-hydroxy-acetaminophen [cytosol] => 3-hydroxy-acetaminophen [endoplasmic reticulum]. 3OHACMPitr, no gene assigned.
- 1.177e-05 prot_P11509 [cytosol] + pmet_3OHACMPhr [endoplasmic reticulum] => H2O [endoplasmic reticulum] + NADP+ [endoplasmic reticulum] + 3-hydroxy-acetaminophen [endoplasmic reticulum]. oxidation of acetaminophen to 3-OH-acetaminophen in hepatocytes (No2), encoded by CYP2A6.
- UDP-glucuronate + acetaminophen/paracetamol => pmet_ACMPGLUChr in the endoplasmic reticulum. glucuronidation of acetaminophen in hepatocytes (arm), encoded by UGT1A6 or UGT1A9 or UGT1A1.
- 5.0875e-08 prot_P19224 [cytosol] + pmet_ACMPGLUChr [endoplasmic reticulum] => H+ [endoplasmic reticulum] + UDP [endoplasmic reticulum] + Acetaminophen glucuronide [endoplasmic reticulum]. glucuronidation of acetaminophen in hepatocytes (No1), encoded by UGT1A6.
- 5.0875e-08 prot_O60656 [cytosol] + pmet_ACMPGLUChr [endoplasmic reticulum] => H+ [endoplasmic reticulum] + UDP [endoplasmic reticulum] + Acetaminophen glucuronide [endoplasmic reticulum]. glucuronidation of acetaminophen in hepatocytes (No2), encoded by UGT1A9.
- 5.0875e-08 prot_P22309 [cytosol] + pmet_ACMPGLUChr [endoplasmic reticulum] => H+ [endoplasmic reticulum] + UDP [endoplasmic reticulum] + Acetaminophen glucuronide [endoplasmic reticulum]. glucuronidation of acetaminophen in hepatocytes (No3), encoded by UGT1A1.
- H+ + NADPH + O2 + AM9 (cyclosporine) => H2O + NADP+ + AM19 (cyclosporine) in the endoplasmic reticulum. oxidation of AM9 to AM19 (cyclosporine) in hepatocytes, no gene assigned.
- AM19 (cyclosporine) [endoplasmic reticulum] => AM19 (cyclosporine) [cytosol]. AM19CSitr, no gene assigned.
- ATP [cytosol] + H2O [cytosol] + AM19 (cyclosporine) [cytosol] => ADP [cytosol] + H+ [cytosol] + Pi [cytosol] + AM19 (cyclosporine) [extracellular]. efflux of AM19-cyclosporine into bile, no gene assigned.
- AM19 (cyclosporine) [extracellular] => AM19 (cyclosporine) [cytosol]. efflux of AM19-cyclosporine into hepatic vein (reversible), no gene assigned.
- AM19 (cyclosporine) [cytosol] => AM19 (cyclosporine) [extracellular]. efflux of AM19-cyclosporine into hepatic vein, no gene assigned.
- AM19 (cyclosporine) [cytosol] => AM19 (cyclosporine) [endoplasmic reticulum]. AM19CSitr (reversible), no gene assigned.
- H+ + SAH + AM1A (cyclosporine) => SAM + AM1A4N (cyclosporine) in the cytosol. demethylation of AM1A to AM1A4N in hepatocytes, no gene assigned.
- ATP [cytosol] + H2O [cytosol] + AM1A4N (cyclosporine) [cytosol] => ADP [cytosol] + H+ [cytosol] + Pi [cytosol] + AM1A4N (cyclosporine) [extracellular]. efflux of AM1A4N-cyclosporine into bile, no gene assigned.
- O2 + AM1c (cyclosporine) => H+ + H2O + AM1Ac (cyclosporine) in the endoplasmic reticulum. oxidation of AM1c to AM1Ac in hepatocytes (alternative mechanism), no gene assigned.
- AM1Ac (cyclosporine) [endoplasmic reticulum] => AM1Ac (cyclosporine) [cytosol]. AM1ACCSitr (reversible), no gene assigned.
- AM1Ac (cyclosporine) [cytosol] => AM1Ac (cyclosporine) [extracellular]. efflux of AM1Ac-cyclosporine into hepatic vein, no gene assigned.
- AM1Ac (cyclosporine) [extracellular] => AM1Ac (cyclosporine) [cytosol]. efflux of AM1Ac-cyclosporine into hepatic vein (reversible), no gene assigned.
- AM1Ac (cyclosporine) [cytosol] => AM1Ac (cyclosporine) [endoplasmic reticulum]. AM1ACCSitr, no gene assigned.
- NADPH + O2 + AM1AL (cyclosporine) => H2O + NADP+ + AM1A (cyclosporine) in the endoplasmic reticulum. formation of AM1A-cyclosporine in hepatocytes, no gene assigned.
- AM1A (cyclosporine) [endoplasmic reticulum] => AM1A (cyclosporine) [cytosol]. AM1ACSitr, no gene assigned.
- ATP [cytosol] + H2O [cytosol] + AM1A (cyclosporine) [cytosol] => ADP [cytosol] + H+ [cytosol] + Pi [cytosol] + AM1A (cyclosporine) [extracellular]. efflux of AM1A-cyclosporine into bile, no gene assigned.
- AM1A (cyclosporine) [extracellular] => AM1A (cyclosporine) [cytosol]. efflux of AM1A (cyclosporine) into portal blood (reversible), no gene assigned.
- AM1A (cyclosporine) [cytosol] => AM1A (cyclosporine) [extracellular]. efflux of AM1A (cyclosporine) into portal blood, no gene assigned.
- AM1A (cyclosporine) [cytosol] => AM1A (cyclosporine) [endoplasmic reticulum]. AM1ACSitr (reversible), no gene assigned.
- NADP+ + AM1 (cyclosporine) => H+ + NADPH + AM1AL (cyclosporine) in the cytosol. formation of AM1AL-cyclosporine in hepatocytes, no gene assigned.
- ATP [cytosol] + H2O [cytosol] + AM1AL (cyclosporine) [cytosol] => ADP [cytosol] + H+ [cytosol] + Pi [cytosol] + AM1AL (cyclosporine) [extracellular]. efflux of AM1AL-cyclosporine into bile, no gene assigned.
- AM1AL (cyclosporine) [extracellular] => AM1AL (cyclosporine) [cytosol]. efflux of AM1AL (cyclosporine) into portal blood (reversible), no gene assigned.
- AM1AL (cyclosporine) [cytosol] => AM1AL (cyclosporine) [extracellular]. efflux of AM1AL (cyclosporine) into portal blood, no gene assigned.
- AM1AL (cyclosporine) [cytosol] => AM1AL (cyclosporine) [endoplasmic reticulum]. AM1ALCSitr, no gene assigned.
- AM1AL (cyclosporine) [endoplasmic reticulum] => AM1AL (cyclosporine) [cytosol]. AM1ALCSitr (reversible), no gene assigned.
- H+ + SAH + AM1c9 (cyclosporine) => SAM + AM1c4N9 (cyclosporine) in the cytosol. demethylation of AM1c9 to AM1c4N9 in hepatocytes (alternative mechanism), no gene assigned.
- ATP [cytosol] + H2O [cytosol] + AM1c4N9 (cyclosporine) [cytosol] => ADP [cytosol] + H+ [cytosol] + Pi [cytosol] + AM1c4N9 (cyclosporine) [extracellular]. efflux of AM1c4N9-cyclosporine into bile, no gene assigned.
- H+ + NADPH + O2 + AM1c (cyclosporine) => H2O + NADP+ + AM1c9 (cyclosporine) in the endoplasmic reticulum. oxidation of AM1c to AM1c9 in hepatocytes (alternative mechanism), no gene assigned.
- AM1c9 (cyclosporine) [endoplasmic reticulum] => AM1c9 (cyclosporine) [cytosol]. AM1C9CSitr, no gene assigned.
- ATP [cytosol] + H2O [cytosol] + AM1c9 (cyclosporine) [cytosol] => ADP [cytosol] + H+ [cytosol] + Pi [cytosol] + AM1c9 (cyclosporine) [extracellular]. efflux of AM1c9-cyclosporine into bile, no gene assigned.
- AM1c9 (cyclosporine) [extracellular] => AM1c9 (cyclosporine) [cytosol]. efflux of AM1c9-cyclosporine into hepatic vein (reversible), no gene assigned.
- AM1c9 (cyclosporine) [cytosol] => AM1c9 (cyclosporine) [extracellular]. efflux of AM1c9-cyclosporine into hepatic vein, no gene assigned.
- AM1c9 (cyclosporine) [cytosol] => AM1c9 (cyclosporine) [endoplasmic reticulum]. AM1C9CSitr (reversible), no gene assigned.
- H+ + NADPH + O2 + cyclosporine => H2O + NADP+ + AM1c (cyclosporine) in the endoplasmic reticulum. oxidation of cyclosporine to AM1c in hepatocytes, no gene assigned.
- UDP-glucuronate + AM1c (cyclosporine) => H+ + UDP + AM1c-glucuronide (cyclosporine) in the endoplasmic reticulum. glucuronidation of AM1c in hepatocytes, no gene assigned.
- AM1c-glucuronide (cyclosporine) [endoplasmic reticulum] => AM1c-glucuronide (cyclosporine) [cytosol]. AM1CGLCitr (reversible), no gene assigned.
- ATP [cytosol] + H2O [cytosol] + AM1c-glucuronide (cyclosporine) [cytosol] => ADP [cytosol] + H+ [cytosol] + Pi [cytosol] + AM1c-glucuronide (cyclosporine) [extracellular]. efflux of AM1c-glucuronide into bile, no gene assigned.
- AM1c-glucuronide (cyclosporine) [cytosol] => AM1c-glucuronide (cyclosporine) [endoplasmic reticulum]. AM1CGLCitr, no gene assigned.
- AM1c (cyclosporine) [endoplasmic reticulum] => AM1c (cyclosporine) [cytosol]. AM1CCSitr, no gene assigned.
- ATP [cytosol] + H2O [cytosol] + AM1c (cyclosporine) [cytosol] => ADP [cytosol] + H+ [cytosol] + Pi [cytosol] + AM1c (cyclosporine) [extracellular]. efflux of AM1c-cyclosporine into bile, no gene assigned.
- AM1c (cyclosporine) [extracellular] => AM1c (cyclosporine) [cytosol]. efflux of AM1c-cyclosporine into hepatic vein (reversible), no gene assigned.
- AM1c (cyclosporine) [cytosol] => AM1c (cyclosporine) [extracellular]. efflux of AM1c-cyclosporine into hepatic vein, no gene assigned.
- AM1c (cyclosporine) [cytosol] => AM1c (cyclosporine) [endoplasmic reticulum]. AM1CCSitr (reversible), no gene assigned.
- AM1 (cyclosporine) [cytosol] => AM1 (cyclosporine) [extracellular]. efflux of AM1 (cyclosporine) into portal blood, no gene assigned.
- AM1 (cyclosporine) [extracellular] => AM1 (cyclosporine) [cytosol]. efflux of AM1 (cyclosporine) into portal blood (reversible), no gene assigned.
- ATP [cytosol] + H2O [cytosol] + AM1 (cyclosporine) [cytosol] => ADP [cytosol] + H+ [cytosol] + Pi [cytosol] + AM1 (cyclosporine) [extracellular]. efflux of AM1-cyclosporine into bile, no gene assigned.
- AM1 (cyclosporine) [cytosol] => AM1 (cyclosporine) [endoplasmic reticulum]. AM1CSAitr (reversible), no gene assigned.
- AM1 (cyclosporine) [endoplasmic reticulum] => AM1 (cyclosporine) [cytosol]. AM1CSAitr, no gene assigned.
- H+ + NADPH + O2 + AM1 (cyclosporine) => pmet_AM19CSALThr in the endoplasmic reticulum. alternative pathway for formation of AM19 from AM1 in hepatocytes (arm), encoded by CYP3A5 or CYP3A4.
- 0.00010808 prot_P20815 [cytosol] + pmet_AM19CSALThr [endoplasmic reticulum] => H2O [endoplasmic reticulum] + NADP+ [endoplasmic reticulum] + AM19 (cyclosporine) [endoplasmic reticulum]. alternative pathway for formation of AM19 from AM1 in hepatocytes (No1), encoded by CYP3A5.
- 0.0022222 prot_P08684 [cytosol] + pmet_AM19CSALThr [endoplasmic reticulum] => H2O [endoplasmic reticulum] + NADP+ [endoplasmic reticulum] + AM19 (cyclosporine) [endoplasmic reticulum]. alternative pathway for formation of AM19 from AM1 in hepatocytes (No2), encoded by CYP3A4.
- H+ + SAH + AM9 (cyclosporine) => SAM + AM4N9 (cyclosporine) in the cytosol. demethylation of AM9 to AM4N9 in hepatocytes, no gene assigned.
- AM4N9 (cyclosporine) [cytosol] => AM4N9 (cyclosporine) [extracellular]. efflux of AM4N9-cyclosporine into hepatic vein, no gene assigned.
- AM4N9 (cyclosporine) [extracellular] => AM4N9 (cyclosporine) [cytosol]. efflux of AM4N9-cyclosporine into hepatic vein (reversible), no gene assigned.
- ATP [cytosol] + H2O [cytosol] + AM4N9 (cyclosporine) [cytosol] => ADP [cytosol] + H+ [cytosol] + Pi [cytosol] + AM4N9 (cyclosporine) [extracellular]. efflux of AM4N9-cyclosporine into bile, no gene assigned.
- AM4N9 (cyclosporine) [cytosol] => AM4N9 (cyclosporine) [endoplasmic reticulum]. AM4N9CSitr (reversible), no gene assigned.
- AM4N9 (cyclosporine) [endoplasmic reticulum] => AM4N9 (cyclosporine) [cytosol]. AM4N9CSitr, no gene assigned.
- H+ + NADPH + O2 + AM4N (cyclosporine) => H2O + NADP+ + AM4N9 (cyclosporine) in the endoplasmic reticulum. oxidation of AM4N to AM4N9 in hepatocytes, no gene assigned.
- H+ + SAH + cyclosporine => SAM + AM4N (cyclosporine) in the cytosol. demethylation of cyclosporine to AM4N in hepatocytes, no gene assigned.
- ATP [cytosol] + H2O [cytosol] + AM4N (cyclosporine) [cytosol] => ADP [cytosol] + H+ [cytosol] + Pi [cytosol] + AM4N (cyclosporine) [extracellular]. efflux of AM4N-cyclosporine into bile, no gene assigned.
- AM4N (cyclosporine) [extracellular] => AM4N (cyclosporine) [cytosol]. efflux of AM4N (cyclosporine) into portal blood (reversible), no gene assigned.
- AM4N (cyclosporine) [cytosol] => AM4N (cyclosporine) [extracellular]. efflux of AM4N (cyclosporine) into portal blood, no gene assigned.
- AM4N (cyclosporine) [cytosol] => AM4N (cyclosporine) [endoplasmic reticulum]. AM4NCSitr, no gene assigned.
- AM4N (cyclosporine) [endoplasmic reticulum] => AM4N (cyclosporine) [cytosol]. AM4NCSitr (reversible), no gene assigned.
- ATP [cytosol] + H2O [cytosol] + AM9 (cyclosporine) [cytosol] => ADP [cytosol] + H+ [cytosol] + Pi [cytosol] + AM9 (cyclosporine) [extracellular]. efflux of AM9-cyclosporine into bile, no gene assigned.
- AM9 (cyclosporine) [extracellular] => AM9 (cyclosporine) [cytosol]. efflux of AM9 (cyclosporine) into portal blood (reversible), no gene assigned.
- AM9 (cyclosporine) [cytosol] => AM9 (cyclosporine) [extracellular]. efflux of AM9 (cyclosporine) into portal blood, no gene assigned.
- AM9 (cyclosporine) [cytosol] => AM9 (cyclosporine) [endoplasmic reticulum]. AM9CSAitr (reversible), no gene assigned.
- AM9 (cyclosporine) [endoplasmic reticulum] => AM9 (cyclosporine) [cytosol]. AM9CSAitr, no gene assigned.
- ATP [cytosol] + H2O [cytosol] + carboxy-gliclazide [cytosol] => ADP [cytosol] + H+ [cytosol] + Pi [cytosol] + carboxy-gliclazide [extracellular]. excretion of carboxy-gliclazide into bile, no gene assigned.
- carboxy-gliclazide [extracellular] => carboxy-gliclazide [cytosol]. excretion of carboxy-gliclazide into hepatic vein (reversible), no gene assigned.
- carboxy-gliclazide [cytosol] => carboxy-gliclazide [extracellular]. excretion of carboxy-gliclazide into hepatic vein, no gene assigned.
- carboxy-gliclazide [cytosol] => carboxy-gliclazide [endoplasmic reticulum]. CRGLZitr (reversible), no gene assigned.
- carboxy-gliclazide [endoplasmic reticulum] => carboxy-gliclazide [cytosol]. CRGLZitr, no gene assigned.